Edwardsiella piscicida S11-285

Carbohydrate-active enzymes of this genome, by CAZy family (locus or protein name [GenBank protein]).
Taxonomy ID: 1263550
Lineage: cellular organisms; Bacteria; Pseudomonadati; Pseudomonadota; Gammaproteobacteria; Enterobacterales; Hafniaceae; Edwardsiella
Glycoside Hydrolases (GH) in 36 proteins; GlycosylTransferases (GT) in 46 proteins; Polysaccharide Lyases (PL) in 2 proteins; Carbohydrate Esterases (CE) in 2 proteins; Carbohydrate-Binding Modules (CBM) in 7 proteins

GH1 (2): AABD59_08625 (AscB) [XIC76130.1]; AABD59_15340 [XIC73954.1]
GH2 (2): AABD59_15595 (UidA) [XIC74002.1]; AABD59_09575 [XIC72909.1]
GH3 (3): AABD59_00085 [XIC74480.1]; AABD59_14835 [XIC73865.1]; AABD59_11680 (BglX) [XIC73311.1]
GH4 (2): AABD59_15530 [XIC73989.1]; AABD59_09470 [XIC72889.1]
GH8 (1): AABD59_17315 (BcsZ) [XIC74317.1]
GH13 (1): AABD59_08340 [XIC75930.1]
GH20 (1): AABD59_13375 [XIC76157.1]
GH23 (6): AABD59_13825 [XIC73691.1]; AABD59_13620 [XIC73656.1]; AABD59_07840 [XIC75833.1]; AABD59_04540 [XIC75262.1]; AABD59_03975 (MltF) [XIC75165.1]; AABD59_02830 (SltY) [XIC76080.1]
GH23+CBM50+CBM50 (1): AABD59_14615 (MltD) [XIC73834.1]
GH24 (1): AABD59_02280 [XIC74861.1]
GH31 (1): AABD59_15570 [XIC73997.1]
GH33 (1): AABD59_06275 [XIC75562.1]
GH73 (1): AABD59_06230 (FlgJ) [XIC75553.1]
GH77 (1): AABD59_16955 (MalQ) [XIC74249.1]
GH102 (1): AABD59_03695 (MltA) [XIC75111.1]
GH103 (1): AABD59_12855 (MltB) [XIC73530.1]
GH105 (1): AABD59_12955 [XIC73549.1]
GH108 (3): AABD59_12295 [XIC73427.1]; AABD59_12590 [XIC73482.1]; AABD59_08140 [XIC75893.1]
GH154 (1): AABD59_12940 [XIC73546.1]
GH186 (1): AABD59_05825 [XIC75485.1]
GHnc (1): AABD59_15835 [XIC74047.1]
GT2 (10): AABD59_09640 [XIC72922.1]; AABD59_17325 (BcsA) [XIC74319.1]; AABD59_04290 [XIC75216.1]; AABD59_06020 [XIC75521.1]; AABD59_00200 [XIC74501.1]; AABD59_09590 [XIC72912.1]; AABD59_05830 (MdoH) [XIC75486.1]; AABD59_06030 [XIC75523.1]; AABD59_09555 [XIC72905.1]; AABD59_06505 (ArnC) [XIC75602.1]
GT4 (10): AABD59_06045 [XIC75526.1]; AABD59_00235 [XIC74508.1]; AABD59_00240 [XIC74509.1]; AABD59_06040 [XIC75525.1]; AABD59_09650 [XIC72924.1]; AABD59_06035 [XIC75524.1]; AABD59_09645 [XIC72923.1]; AABD59_00215 [XIC74504.1]; AABD59_00230 [XIC74507.1]; AABD59_00210 [XIC74503.1]
GT5 (1): AABD59_16980 (GlgA) [XIC74254.1]
GT9 (3): AABD59_00220 (RfaQ) [XIC74505.1]; AABD59_00255 (RfaF) [XIC74512.1]; AABD59_00250 (RfaC) [XIC74511.1]
GT19 (1): AABD59_03865 (LpxB) [XIC75145.1]
GT25 (1): AABD59_11205 [XIC73219.1]
GT26 (1): AABD59_00410 (WecG) [XIC74540.1]
GT28 (1): AABD59_03305 (MurG) [XIC75042.1]
GT30 (1): AABD59_00205 (WaaA) [XIC74502.1]
GT35 (3): AABD59_13730 [XIC73678.1]; AABD59_16950 (MalP) [XIC74248.1]; AABD59_16985 (GlgP) [XIC76182.1]
GT51 (3): AABD59_16765 (MrcA) [XIC74219.1]; AABD59_03590 (MrcB) [XIC75095.1]; AABD59_02775 (MtgA) [XIC74948.1]
GT52 (1): AABD59_06070 [XIC75531.1]
GT56 (1): AABD59_00400 [XIC74538.1]
GT73 (1): AABD59_11670 [XIC73309.1]
GT82 (1): AABD59_06100 [XIC75535.1]
GT83 (1): AABD59_06520 (ArnT) [XIC75605.1]
GT119 (2): AABD59_03300 (FtsW) [XIC76084.1]; AABD59_13565 (MrdB) [XIC73645.1]
GT120 (1): AABD59_00405 (WzyE) [XIC74539.1]
GT121 (1): AABD59_00245 [XIC74510.1]
GT134 (1): AABD59_06025 (WzY) [XIC75522.1]
GTnc (1): AABD59_05940 [XIC75505.1]
PL8 (2): AABD59_15095 [XIC73912.1]; AABD59_15090 [XIC73911.1]
CE9 (1): AABD59_13405 (NagA) [XIC73620.1]
CE11 (1): AABD59_03335 (LpxC) [XIC75048.1]
CBM34+GH13 (1): AABD59_04845 (MalZ) [XIC75317.1]
CBM48+GH13 (2): AABD59_16965 (GlgB) [XIC74251.1]; AABD59_16970 (GlgX) [XIC74252.1]
CBM50 (2): AABD59_14890 (NlpD) [XIC76165.1]; AABD59_07185 (MepM) [XIC75721.1]
CBM50+CBM50 (1): AABD59_01650 (AmiB) [XIC76069.1]